Protein homeostasis > ubiquitin-proteasome system > 26S proteasome > 19S regulatory particle
Lupinus albus, MapMan bin assignment (PLAZA 5.0)

Identifier: 19.2.5.2
Parent bin: Protein homeostasis > ubiquitin-proteasome system > 26S proteasome
Child terms with annotated genes: Protein homeostasis > ubiquitin-proteasome system > 26S proteasome > 19S regulatory particle > ATPase components (21); Protein homeostasis > ubiquitin-proteasome system > 26S proteasome > 19S regulatory particle > non-ATPase components (31)

Protein homeostasis > ubiquitin-proteasome system > 26S proteasome > 19S regulatory particle > ATPase components (21):
- Lalb_Chr01g0011691
- Lalb_Chr02g0152951
- Lalb_Chr04g0261271
- Lalb_Chr08g0245961
- Lalb_Chr10g0101061
- Lalb_Chr10g0103861
- Lalb_Chr11g0062191
- Lalb_Chr14g0369541
- Lalb_Chr15g0076641
- Lalb_Chr17g0343161
- Lalb_Chr17g0345661
- Lalb_Chr18g0044841
- Lalb_Chr18g0045781
- Lalb_Chr18g0054101
- Lalb_Chr20g0113341
- Lalb_Chr20g0117301
- Lalb_Chr21g0310591
- Lalb_Chr21g0314241
- Lalb_Chr23g0266491
- Lalb_Chr25g0278551
- Lalb_Chr25g0289641

Protein homeostasis > ubiquitin-proteasome system > 26S proteasome > 19S regulatory particle > non-ATPase components (31):
- Lalb_Chr01g0005091
- Lalb_Chr01g0008511
- Lalb_Chr03g0029631
- Lalb_Chr03g0033531
- Lalb_Chr05g0212331
- Lalb_Chr05g0215681
- Lalb_Chr05g0222041
- Lalb_Chr05g0223811
- Lalb_Chr07g0183231
- Lalb_Chr07g0184681
- Lalb_Chr07g0188951
- Lalb_Chr08g0236971
- Lalb_Chr08g0243421
- Lalb_Chr09g0321661
- Lalb_Chr09g0325361
- Lalb_Chr09g0330731
- Lalb_Chr09g0332001
- Lalb_Chr11g0064271
- Lalb_Chr12g0208821
- Lalb_Chr13g0296321
- Lalb_Chr15g0084251
- Lalb_Chr15g0086501
- Lalb_Chr16g0377461
- Lalb_Chr16g0380961
- Lalb_Chr16g0387381
- Lalb_Chr18g0054941
- Lalb_Chr19g0131531
- Lalb_Chr19g0135111
- Lalb_Chr20g0116581
- Lalb_Chr23g0273491
- Lalb_Chr24g0399231
